One subsystem of EMBL GEMs Novosphingobium capsulatum NBRC 12533, a genome-scale metabolic model of Novosphingobium capsulatum NBRC 12533: 3 reactions and 2 genes.
The model file names no subsystems; reactions are grouped by the subsystem or pathway that their identifiers have in BiGG, VMH, KEGG or MetaCyc, so a group may be only a fragment of its pathway.

1. DCTP deaminase, EC 3.5.4.13
   CTP + H+ + H2O => Ammonium + UTP  (cytosol)
   Genes: WP_062783342.1

2. Nucleoside-triphosphatase (UTP), EC 3.6.1.5
   H2O + UTP => H+ + Phosphate + UDP  (cytosol)
   Genes: WP_062785286.1

3. ITP:cytidine 5'-phosphotransferase, EC 2.7.1.48
   Cytidine + ITP => CMP + H+ + IDP  (cytosol)

Subsystem: Pyrimidine metabolism